Alg13
Organism: Mus musculus (translated from human by orthology)
Evidence: text mining, prediction, high-throughput screens or automatic expansion of pathway diagrams; not curated as such by hand
Identifier: Q9D8C3
Protein name: UDP-N-acetylglucosamine transferase subunit ALG13

Text-mined or predicted regulation:
- Transcription factors without a cited paper, each regulates transcription of Alg13: Atf4 [JASPAR, ReMap, DoRothEA confidence C]; Cebpa, E2f4, Egr1, Ets1, Foxa1 [PAZAR, DoRothEA confidence D]; Ctcf [HOCOMOCO, JASPAR, PAZAR, DoRothEA confidence C]